Organism: Physcomitrium patens
Source: MapMan bin assignment (PLAZA 5.0)

Patterning factor (1):
- LOC112273116 (protein DEFECTIVE IN EXINE FORMATION 1)

Patterning factor (1):
LOC112291305

Primexine deposition factor (1):
- LOC112293849 (uncharacterized LOC112293849)

MapMan bin: Cell wall organisation > sporopollenin > exine wall formation
Identifier: 21.8.3
Parent bin: Cell wall organisation > sporopollenin
Child terms with annotated genes: Cell wall organisation > sporopollenin > exine wall formation > exine patterning factor (DEX1) (1); Cell wall organisation > sporopollenin > exine wall formation > exine patterning factor (NEF1) (1); Cell wall organisation > sporopollenin > exine wall formation > primexine deposition factor (NPU) (1)
